A KEGG organism pathway
Organism: Anoxybacteroides amylolyticum (Prokaryotes > Bacteria > Bacilli > Anoxybacteroides)
Projected from a reference pathway through KEGG orthologs, so not all of it need apply to this organism.

Reaction sequence 1:
1) Chorismate <=> Isochorismate (R01717, EC 5.4.4.2). Catalysed by menaquinone-specific isochorismate synthase: GFC30_3235.
2) Isochorismate => 2-Succinyl-5-enolpyruvyl-6-hydroxy-3-cyclohexene-1-carboxylate. Isochorismate + 2-Oxoglutarate <=> 2-Succinyl-5-enolpyruvyl-6-hydroxy-3-cyclohexene-1-carboxylate + CO2 (R08165, EC 2.2.1.9). Catalysed by 2-succinyl-5-enolpyruvyl-6-hydroxy-3-cyclohexene-1-carboxylate synthase: menD (GFC30_3234).
3) 2-Succinyl-5-enolpyruvyl-6-hydroxy-3-cyclohexene-1-carboxylate => (1R,6R)-6-Hydroxy-2-succinylcyclohexa-2,4-diene-1-carboxylate. 2-Succinyl-5-enolpyruvyl-6-hydroxy-3-cyclohexene-1-carboxylate <=> (1R,6R)-6-Hydroxy-2-succinylcyclohexa-2,4-diene-1-carboxylate + Pyruvate (R08166, EC 4.2.99.20). Catalysed by 2-succinyl-6-hydroxy-2,4-cyclohexadiene-1-carboxylate synthase: menH (GFC30_3233).
4) (1R,6R)-6-Hydroxy-2-succinylcyclohexa-2,4-diene-1-carboxylate => 2-Succinylbenzoate. 2-Succinylbenzoate + H2O <=> (1R,6R)-6-Hydroxy-2-succinylcyclohexa-2,4-diene-1-carboxylate (R04031, EC 4.2.1.113). Catalysed by o-succinylbenzoate synthase: menC (GFC30_1227).
5) 2-Succinylbenzoate => 2-Succinylbenzoyl-CoA. ATP + 2-Succinylbenzoate + CoA <=> AMP + Diphosphate + 2-Succinylbenzoyl-CoA (R04030, EC 6.2.1.26). Catalysed by o-succinylbenzoate---CoA ligase: menE (GFC30_3231).
6) 2-Succinylbenzoyl-CoA <=> 1,4-Dihydroxy-2-naphthoyl-CoA. 2-Succinylbenzoyl-CoA <=> 1,4-Dihydroxy-2-naphthoyl-CoA + H2O (R07263, EC 4.1.3.36). Catalysed by naphthoate synthase: menB (GFC30_3232).
7) 1,4-Dihydroxy-2-naphthoyl-CoA => 1,4-Dihydroxy-2-naphthoate. 1,4-Dihydroxy-2-naphthoyl-CoA + H2O <=> 1,4-Dihydroxy-2-naphthoate + CoA (R07262, EC 3.1.2.28). Catalysed by 1,4-dihydroxy-2-naphthoyl-CoA hydrolase: GFC30_1846.
8) 1,4-Dihydroxy-2-naphthoate + all-trans-Polyprenyl diphosphate => Demethylmenaquinol. all-trans-Polyprenyl diphosphate + 1,4-Dihydroxy-2-naphthoate <=> Demethylmenaquinol + Diphosphate + CO2 (R10757, EC 2.5.1.74). Catalysed by 1,4-dihydroxy-2-naphthoate polyprenyltransferase: menA (GFC30_3236).
9) Demethylmenaquinol => Menaquinol. Demethylmenaquinol + S-Adenosyl-L-methionine <=> Menaquinol + S-Adenosyl-L-homocysteine (R09736, EC 2.1.1.163). Catalysed by demethylmenaquinone methyltransferase / 2-methoxy-6-polyprenyl-1,4-benzoquinol methylase: menG (GFC30_2410).

Further reactions:
* 2-Methoxy-6-all-trans-polyprenyl-1,4-benzoquinol => 5-Methoxy-2-methyl-3-(all-trans-polyprenyl)benzene-1,4-diol. S-Adenosyl-L-methionine + 2-Methoxy-6-all-trans-polyprenyl-1,4-benzoquinol <=> S-Adenosyl-L-homocysteine + 5-Methoxy-2-methyl-3-(all-trans-polyprenyl)benzene-1,4-diol (R09737, EC 2.1.1.201). Catalysed by demethylmenaquinone methyltransferase / 2-methoxy-6-polyprenyl-1,4-benzoquinol methylase: menG.
* Phylloquinone => Phylloquinol. Phylloquinone + NADH + H+ <=> Phylloquinol + NAD+ (R03816, EC 1.6.5.2). Catalysed by NAD(P)H dehydrogenase (quinone): wrbA (GFC30_945).
* Menaquinone => Menaquinol. Menaquinone + H+ + NADH <=> Menaquinol + NAD+ (R02964, EC 1.6.5.2). Catalysed by NAD(P)H dehydrogenase (quinone): wrbA.
* 2-Polyprenyl-6-methoxy-1,4-benzoquinone + S-Adenosyl-L-methionine <=> 2-Polyprenyl-3-methyl-6-methoxy-1,4-benzoquinone + S-Adenosyl-L-homocysteine (R08774). Catalysed by demethylmenaquinone methyltransferase / 2-methoxy-6-polyprenyl-1,4-benzoquinol methylase: menG.

Name of this pathway: Ubiquinone and other terpenoid-quinone biosynthesis - Anoxybacteroides amylolyticum
KEGG pathway aamy00130
Class: Metabolism > Metabolism of cofactors and vitamins

Ubiquinone (UQ), also called coenzyme Q, and plastoquinone (PQ) are electron carriers in oxidative phosphorylation and photosynthesis, respectively. The quinoid nucleus of ubiquinone is derived from the shikimate pathway; 4-hydroxybenzoate is directly formed from chorismate in bacteria, while it can be formed from either chorismate or tyrosine in yeast. The following biosynthesis of terpenoid moiety involves reactions of prenylation, decarboxylation, and three hydroxylations alternating with three methylations. The order of these reactions are somewhat different between bacteria and yeast. Phylloquinone (vitamin K1), menaquinone (vitamin K2), and tocopherol (vitamin E) are fat-soluble vitamins. Phylloquinone is a compound present in all photosynthetic plants serving as a cofactor for photosystem I-mediated electron transport. Menaquinone is an obligatory component of the electron-transfer pathway in bacteria.

Modules complete in this genome:
* Menaquinone biosynthesis, chorismate (+ polyprenyl-PP) => menaquinol (M00116)
